Organism: Trichothermofontia sichuanensis B231, genome GCF_026240635.1 (Cyanobacteriota); 1 of 7 orthologous groups of one pathway present.

- DotG, Type IVB secretion/DNA transfer system protein DotG/IcmE, contains pentapeptide repeats (COG1357): OOK60_RS00240 (WP_265902060.1, 256 aa), OOK60_RS00405 (WP_265902089.1, 523 aa), OOK60_RS00790 (WP_315862795.1, 152 aa), OOK60_RS00920 (WP_265902188.1, 383 aa), OOK60_RS01360 (WP_265902273.1, 298 aa), OOK60_RS01650 (WP_265902327.1, 341 aa), OOK60_RS01735 (WP_265902344.1, 330 aa), OOK60_RS01760 (WP_265902349.1, 199 aa), OOK60_RS02100 (WP_265902415.1, 204 aa), OOK60_RS02175 (WP_265902426.1, 240 aa), OOK60_RS02250 (WP_265902443.1, 395 aa), OOK60_RS02850 (WP_265902562.1, 755 aa), OOK60_RS03430 (WP_265902691.1, 471 aa), OOK60_RS04195 (WP_265902942.1, 398 aa), OOK60_RS04785 (WP_265903147.1, 203 aa), OOK60_RS07060 (WP_265903645.1, 191 aa), OOK60_RS07260 (WP_265903682.1, 198 aa), OOK60_RS08640 (WP_265903936.1, 234 aa), OOK60_RS08645 (WP_265903937.1, 350 aa), OOK60_RS09480 (WP_265900279.1, 718 aa), OOK60_RS09855 (WP_265900348.1, 279 aa), OOK60_RS09935 (WP_265900363.1, 210 aa), OOK60_RS10455 (WP_265900455.1, 263 aa), OOK60_RS10625 (WP_265900488.1, 249 aa), OOK60_RS13225 (WP_265900973.1, 220 aa), OOK60_RS13895 (WP_265901098.1, 239 aa), OOK60_RS14410 (WP_265901195.1, 537 aa), OOK60_RS16180 (WP_265901526.1, 57 aa), OOK60_RS16805 (WP_265901640.1, 352 aa), OOK60_RS17830 (WP_265901829.1, 186 aa), OOK60_RS19010 (WP_282560911.1, 146 aa)
Not found in this genome: DotC (COG6034), DotD (COG6035), DotE (COG6036), DotF (COG6037), DotH (COG6038), DotN (COG6039)

Pathway or system: Type IVB secretion/DNA transfer system.
